# Protein modification > cysteine disulfide formation > endoplasmic reticulum > thiol-disulfide oxidoreductase (ERO)

Organism: Trochodendron aralioides
Source: MapMan bin assignment (PLAZA 5.0)

Genes assigned to this bin (1):
- TAR627G0985

Identifier: 18.12.1.1
Parent bin: Protein modification > cysteine disulfide formation > endoplasmic reticulum
